Organism: Limihaloglobus sulfuriphilus. Proteins placed by automatic annotation (unreviewed entries).

Sub-pathway: L-seryl-tRNA(Sec) from L-serine and tRNA(Sec)
Step 1 of 1: serine--tRNA ligase (EC 6.1.1.11). Genes: serS (SMSP2_01237, A0A1Q2MDV7)
  tRNA(Ser) + L-serine + ATP = L-seryl-tRNA(Ser) + AMP + diphosphate + H(+) [RHEA:12292]
  tRNA(Sec) + L-serine + ATP = L-seryl-tRNA(Sec) + AMP + diphosphate + H(+) [RHEA:42580]

Pathway: selenocysteinyl-tRNA(Sec) biosynthesis (aminoacyl-trna biosynthesis) in Limihaloglobus sulfuriphilus.
